Glycine, serine and threonine metabolism in Roseibacterium elongatum DSM 19469 DFL 43
Subsystem of EMBL GEMs Roseibacterium elongatum DSM 19469 DFL 43, a genome-scale metabolic model of Roseibacterium elongatum DSM 19469 DFL 43. It holds 4 reactions and 2 genes.
The model file names no subsystems; reactions are grouped by the subsystem or pathway that their identifiers have in BiGG, VMH, KEGG or MetaCyc, so a group may be only a fragment of its pathway.

reaction | equation | compartment | EC | gene rule | PMID
Betaine-aldehyde dehydrogenase | Betaine aldehyde + H2O + NAD+ => Glycine betaine + 2 H+ + NADH | cytosol | 1.2.1.8 | WP_025312388.1 | -
Betaine-homocysteine S-methyltransferase | Glycine betaine + L-Homocysteine => L-Methionine + N,N-Dimethylglycine | cytosol | 2.1.1.5 | - | -
DMGDH | FAD + H2O + N,N-Dimethylglycine <=> FADH2 + Formaldehyde + Sarcosine | cytosol | - | - | -
Glycine-cleavage complex | Glycine + H+ + Lipoylprotein => CO2 + S Aminomethyldihydrolipoylprotein | cytosol | 1.4.4.2 | WP_025310846.1 | -